Organism: Streptomonospora alba. Proteins placed by automatic annotation (unreviewed entries).

Sub-pathway: ppGpp from GTP
Step 1 of 2: GTP diphosphokinase (EC 2.7.6.5). Genes: LP52_19380 (A0A0C2J7L0)
  GTP + ATP = guanosine 3'-diphosphate 5'-triphosphate + AMP [RHEA:22088]

Pathway: ppGpp biosynthesis (purine metabolism) in Streptomonospora alba.
